Phosphatidylglycerol biosynthesis in Pullulanibacillus camelliae

Class: Phospholipid metabolism. Proteins placed by automatic annotation (unreviewed entries).

Sub-pathway: phosphatidylglycerol from CDP-diacylglycerol
Step 1 of 2: CDP-diacylglycerol--glycerol-3-phosphate 1-phosphatidyltransferase (EC 2.7.8.5). Genes: pgsA (GCM10011391_26010, A0A8J2YJ23)
  a CDP-1,2-diacyl-sn-glycerol + sn-glycerol 3-phosphate = a 1,2-diacyl-sn-glycero-3-phospho-(1'-sn-glycero-3'-phosphate) + CMP + H(+) [RHEA:12593]
